Organism: Theobroma cacao

Inferred computationally, by protein orthology, from the curated rice pathway; names of forms and residue numbers follow that pathway's proteins.

Steps:

(1) ent-copalyl diphosphate->ent-cassa-12,15-diene+diphosphate
Reaction: ent-copalyl diphosphate → ent-cassa-12,15-diene + PPi
Compartment: cytosol
Catalysed by: TCM_033578, ent-cassa-12,15-diene synthase activity (EC 4.2.3.28)
Where:
  ent-copalyl diphosphate = 5beta,9alpha,10alpha-labda-8(20),13-dien-15-yl diphosphate

Members (1): TCM_033578

These steps make up the pathway: Phytocassane biosynthesis
Plant Reactome R-TCA-1119583; GO: diterpene phytoalexin biosynthetic process (GO:0051502)

Part of: Secondary metabolism